External stimuli response > light > UV-A/blue light > cryptochrome-mediated photoperception > cryptochrome-signalling inhibitor (BIC)
Trochodendron aralioides, MapMan bin assignment (PLAZA 5.0)

Identifier: 26.1.2.1.3
Parent bin: External stimuli response > light > UV-A/blue light > cryptochrome-mediated photoperception

Genes assigned to this bin (2):
- TAR636G0942
- TAR633G0958
